# BCR
Organism: Homo sapiens

Predicted complexes listed under this subunit:
- BCR, SCAI [hu.MAP3]
- BCR, AHDC1, SCAI [hu.MAP3]